S-adenosyl-L-methionine biosynthesis in Methylorubrum extorquens AM1

Class: Amino-acid biosynthesis. Proteins placed by automatic annotation (unreviewed entries).

Sub-pathway: S-adenosyl-L-methionine from L-methionine
Step 1 of 1: methionine adenosyltransferase (EC 2.5.1.6). Genes: metK (MexAM1_META1p3521, C5AYF7)
  L-methionine + ATP + H2O = S-adenosyl-L-methionine + phosphate + diphosphate [RHEA:21080]
